Carbohydrate-active enzymes of one genome, by CAZy family (locus or protein name [GenBank protein]).
Glycoside Hydrolases (GH) in 24 proteins; GlycosylTransferases (GT) in 25 proteins; Carbohydrate Esterases (CE) in 7 proteins; Auxiliary Activitys (AA) in 1 proteins; Carbohydrate-Binding Modules (CBM) in 9 proteins

GH1 (2): OB0779 [BAC12735.1]; 6-P-β-glucosidase (OB2763) [BAC14719.1]
GH3 (3): OB0270 [BAC12226.1]; OB1299 [BAC13255.1]; OB3206 [BAC15162.1]
GH4 (2): OB0811 (LicH) [BAC12767.1]; OB2273 [BAC14229.1]
GH13 (2): OB1185 [BAC13141.1]; OB2556 [BAC14512.1]
GH18 (1): OB0791 [BAC12747.1]
GH20 (1): OB3212 [BAC15168.1]
GH23 (2): OB2138 [BAC14094.1]; OB3061 [BAC15017.1]
GH28 (1): OB2088 [BAC14044.1]
GH43+CBM91 (2): α-L-arabinofuranosidase (OB2087) [BAC14043.1]; OB3125 [BAC15081.1]
GH73 (1): OB2911 [BAC14867.1]
GH105 (1): OB2086 [BAC14042.1]
GH170 (1): ORF [BAC12572.1]
GH171 (1): ORF [BAC13260.1]
GT2 (9): OB0578 [BAC12534.1]; OB2081 [BAC14037.1]; OB2419 [BAC14375.1]; OB2458 [BAC14414.1]; OB2587 (probable fragment) [BAC14543.1]; OB2889 [BAC14845.1]; OB2921 [BAC14877.1]; OB2922 [BAC14878.1]; OB2925 [BAC14881.1]
GT4 (6): OB1766 [BAC13722.1]; OB2096 [BAC14052.1]; OB2886 [BAC14842.1]; OB2890 [BAC14846.1]; OB2926 [BAC14882.1]; OB2927 [BAC14883.1]
GT5 (1): OB0409 [BAC12365.1]
GT28 (1): OB1093 (MurG) [BAC13049.1]
GT35 (1): OB0410 [BAC12366.1]
GT51 (4): OB1166 (PbpF) [BAC13122.1]; OB1756 (PonA) [BAC13712.1]; OB2219 [BAC14175.1]; OB3017 [BAC14973.1]
GT119 (3): cell-division protein (Ob0649) [BAC12605.1]; stage V sporulation protein E (required for spore cortex synthesis) (SpovE) [BAC13426.1]; stage V sporulation protein E (required for spore cortex synthesis) (Ob1429) [BAC13385.1]
CE4 (5): OB0199 [BAC12155.1]; OB0880 [BAC12836.1]; OB2101 [BAC14057.1]; OB2352 [BAC14308.1]; OB1605 [BAC13561.1]
CE9 (1): OB2907 (NagA) [BAC14863.1]
CE12 (1): OB2084 [BAC14040.1]
AA10+CBM5 (1): OB0810 [BAC12766.1]
CBM34+GH13 (1): OB2561 [BAC14517.1]
CBM48+GH13 (2): OB0405 [BAC12361.1]; OB0406 [BAC12362.1]
CBM50+CBM50 (1): N-acetylmuramoyl-L-alanine amidase (autolysine) (Ob0220) [BAC12176.1]
CBM50+CBM50+CBM50 (1): peptidoglycan hydrolase (DL-endopeptidase II family) (cell wall-binding protein) (Ob2902) [BAC14858.1]
CBM50+CBM50+GH18 (1): OB0024 [BAC11980.1]

Together, these records describe Oceanobacillus iheyensis HTE831.